Oxidative phosphorylation - Enterococcus devriesei
KEGG pathway ede00190
Organism: Enterococcus devriesei (Prokaryotes > Bacteria > Bacilli > Enterococcus)
Projected from a reference pathway through KEGG orthologs, so not all of it need apply to this organism.
Only part of this genome's gene assignments is listed here.
Class: Metabolism > Energy metabolism

Genes:
AAEO79_15395: cytochrome ubiquinol oxidase subunit I [K00425; EC 7.1.1.7]
cydB (AAEO79_15400): (GenBank) cytochrome d ubiquinol oxidase subunit II [K00426; EC 7.1.1.7]
atpB (AAEO79_02835): F-type H+-transporting ATPase subunit a [K02108]
atpF (AAEO79_02845): F-type H+-transporting ATPase subunit b [K02109]
atpE (AAEO79_02840): F-type H+-transporting ATPase subunit c [K02110]
atpA (AAEO79_02855): (GenBank) F0F1 ATP synthase subunit alpha [K02111; EC 7.1.2.2, 7.2.2.1]
atpD (AAEO79_02865): (GenBank) F0F1 ATP synthase subunit beta [K02112; EC 7.1.2.2, 7.2.2.1]
atpH (AAEO79_02850): F-type H+-transporting ATPase subunit delta [K02113]
AAEO79_04740: V-type ATP synthase subunit A [K02117; EC 7.1.2.2, 7.2.2.1]
AAEO79_06315: NAD(P)/FAD-dependent oxidoreductase [K03885; EC 1.6.5.9]
AAEO79_15070: FAD-dependent oxidoreductase [K03885; EC 1.6.5.9]
AAEO79_05450: manganese-dependent inorganic pyrophosphatase [K15986; EC 3.6.1.1]

Modules complete in this genome:
F-type ATPase, prokaryotes and chloroplasts (M00157)
V/A-type ATPase, prokaryotes (M00159)
